Ribosome 50S subunit in Campylobacter jejuni sub jejuni NCTC 11168 ATCC 700819

Genome GCF_000009085.1 (Campylobacterota); 32 of 33 orthologous groups present.

- RplA, Ribosomal protein L1 (COG0081): Cj0475 (YP_002343909.1, 233 aa)
- RplB, Ribosomal protein L2 (COG0090): Cj1704c (YP_002345070.1, 276 aa)
- RplC, Ribosomal protein L3 (COG0087): Cj1707c (YP_002345073.1, 191 aa)
- RplD, Ribosomal protein L4 (COG0088): Cj1706c (YP_002345072.1, 204 aa)
- RplE, Ribosomal protein L5 (COG0094): Cj1695c (YP_002345061.1, 181 aa)
- RplF, Ribosomal protein L6P/L9E (COG0097): Cj1692c (YP_002345058.1, 178 aa)
- RplI, Ribosomal protein L9 (COG0359): Cj0664c (YP_002344088.1, 147 aa)
- RplJ, Ribosomal protein L10 (COG0244): Cj0476 (YP_002343910.1, 159 aa)
- RplK, Ribosomal protein L11 (COG0080): Cj0474 (YP_002343908.1, 141 aa)
- RplL, Ribosomal protein L7/L12 (COG0222): Cj0477 (YP_002343911.1, 125 aa)
- RplM, Ribosomal protein L13 (COG0102): Cj1480c (YP_002344860.1, 141 aa)
- RplN, Ribosomal protein L14 (COG0093): Cj1697c (YP_002345063.1, 122 aa)
- RplO, Ribosomal protein L15 (COG0200): Cj1689c (YP_002345055.1, 130 aa)
- RplP, Ribosomal protein L16/L10AE (COG0197): Cj1700c (YP_002345066.1, 141 aa)
- RplQ, Ribosomal protein L17 (COG0203): Cj1596 (YP_002344965.1, 117 aa)
- RplR, Ribosomal protein L18 (COG0256): Cj1691c (YP_002345057.1, 118 aa)
- RplS, Ribosomal protein L19 (COG0335): Cj0714 (YP_002344132.1, 118 aa)
- RplT, Ribosomal protein L20 (COG0292): Cj0245 (YP_002343687.1, 117 aa)
- RplU, Ribosomal protein L21 (COG0261): Cj0094 (YP_002343554.1, 102 aa)
- RplV, Ribosomal protein L22 (COG0091): Cj1702c (YP_002345068.1, 141 aa)
- RplW, Ribosomal protein L23 (COG0089): Cj1705c (YP_002345071.1, 93 aa)
- RplX, Ribosomal protein L24 (COG0198): Cj1696c (YP_002345062.1, 77 aa)
- RplY, Ribosomal protein L25 (general stress protein Ctc) (COG1825): Cj0311 (YP_002343749.1, 178 aa)
- RpmA, Ribosomal protein L27 (COG0211): Cj0095 (YP_002343555.1, 84 aa)
- RpmB, Ribosomal protein L28 (COG0227): Cj0450c (YP_002343884.1, 64 aa)
- RpmC, Ribosomal protein L29 (COG0255): Cj1699c (YP_002345065.1, 61 aa)
- RpmE, Ribosomal protein L31 (COG0254): Cj0155c (YP_002343615.1, 66 aa)
- RpmF, Ribosomal protein L32 (COG0333): Cj0330c (YP_002343768.1, 48 aa)
- RpmG, Ribosomal protein L33 (COG0267): Cj0471 (YP_002343905.1, 52 aa)
- RpmH, Ribosomal protein L34 (COG0230): Cj0961c (YP_002344359.1, 44 aa)
- RpmI, Ribosomal protein L35 (COG0291): Cj0244 (YP_002343686.1, 63 aa)
- RpmJ, Ribosomal protein L36 (COG0257): Cj1591 (YP_002344960.1, 37 aa)
Not found in this genome: RpmD (COG1841)
